Clusters of the STRING functional association network
Organism: Fusobacterium polymorphum

Peptide transport, and ABC transporter type 1, GsiC-like, N-terminal domain: ALM93928.1, ALM93929.1, ALM93930.1, ALM93931.1, ALM93932.1
Peptide transport, and ABC transporter type 1, GsiC-like, N-terminal domain: ALM93098.1, ALM93099.1, ALM93100.1, ALM93101.1, ALM93102.1, ALM94160.1, ALM94161.1, ALM94162.1, ALM94163.1, ALM94164.1
Mixed, incl. Solute-binding protein family 5, conserved site, and ABC transporter type 1, GsiC-like, N-terminal domain: ALM93098.1, ALM93099.1, ALM93100.1, ALM93101.1, ALM93102.1
Oligopeptide/dipeptide ABC transporter, C-terminal, and Oligopeptide transport permease C-like, N-terminal domain: ALM94160.1, ALM94161.1, ALM94162.1, ALM94163.1, ALM94164.1
Nickel cation transmembrane transport, and Peptide transport: ALM94353.1, ALM94354.1, ALM94355.1, ALM94356.1, ALM94357.1
Mostly uncharacterized, incl. ThiS family, and NMT1-like family: ALM93209.1, ALM93213.1, ALM93214.1, ALM93215.1, ALM93216.1, ALM93217.1, ALM93218.1, ALM93219.1, ALM93220.1, ALM93221.1, ALM93222.1
Mixed, incl. Oligopeptide/dipeptide transporter, C-terminal region, and Bacterial extracellular solute-binding proteins, family 5 Middle: ALM93214.1, ALM93215.1, ALM93216.1, ALM93217.1, ALM93218.1
Mixed, incl. FtsX-like permease family, and Metal ion homeostasis: ALM93104.1, ALM93105.1, ALM93106.1, ALM93107.1, ALM93108.1, ALM93109.1, ALM93110.1, ALM93111.1, ALM93112.1, ALM93113.1, ALM93114.1, ALM93471.1, ALM93897.1, ALM93898.1, ALM95370.1, ALM93933.1, ALM94073.1, ALM94074.1, ALM94197.1, ALM94198.1, ALM94199.1, ALM94693.1, ALM94694.1, ALM94829.1, ALM94830.1, ALM94831.1, ALM94832.1
Mixed, incl. FtsX-like permease family, and MacB, ATP-binding domain: ALM93104.1, ALM93105.1, ALM93106.1, ALM93107.1, ALM93108.1, ALM93109.1, ALM93110.1, ALM93111.1, ALM93112.1, ALM93113.1, ALM93114.1, ALM93897.1, ALM93898.1, ALM94073.1, ALM94074.1, ALM94197.1, ALM94198.1, ALM94199.1, ALM94693.1, ALM94694.1
Mixed, incl. FtsX-like permease family, and MacB, ATP-binding domain: ALM93104.1, ALM93105.1, ALM93106.1, ALM93107.1, ALM93108.1, ALM93109.1, ALM93110.1, ALM93111.1, ALM93112.1, ALM93113.1, ALM93114.1, ALM94073.1, ALM94074.1
MacB-like periplasmic core domain, and MacB, ATP-binding domain: ALM93104.1, ALM93105.1, ALM93106.1, ALM93107.1, ALM93108.1
Nickel cation binding, and Domain of unknown function DUF1858: ALM93471.1, ALM94829.1, ALM94830.1, ALM94831.1, ALM94832.1
Mixed, incl. MetI-like superfamily, and Iron ion homeostasis: ALM93374.1, ALM93376.1, ALM93377.1, ALM93378.1, ALM93379.1, ALM93453.1, ALM93454.1, ALM93455.1, ALM93522.1, ALM93853.1, ALM93855.1, ALM94011.1, ALM94175.1, fbpC, ALM94177.1, ALM94179.1, ALM94341.1, nrdG, ALM94344.1, ALM94345.1, ALM94346.1, ALM94347.1, ALM94797.1, ALM94800.1, ALM94801.1, potA, ALM94803.1, ALM94804.1, ALM94853.1, ALM95403.1, ALM94854.1, ALM94855.1, ALM94856.1, ALM95076.1, ALM95077.1, ALM95078.1, ALM95079.1, ALM95164.1
Mixed, incl. MetI-like superfamily, and TOBE domain: ALM93376.1, ALM93853.1, ALM93855.1, ALM94175.1, fbpC, ALM94177.1, ALM94179.1, ALM94341.1, nrdG, ALM94344.1, ALM94345.1, ALM94346.1, ALM94347.1, ALM94797.1, ALM94800.1, ALM94801.1, potA, ALM94803.1, ALM94804.1, ALM94853.1, ALM95403.1, ALM94854.1, ALM94855.1, ALM94856.1, ALM95076.1, ALM95077.1, ALM95078.1, ALM95079.1
Mixed, incl. TOBE domain, and Bacterial extracellular solute-binding protein: ALM93376.1, ALM94175.1, fbpC, ALM94177.1, ALM94179.1, ALM94341.1, nrdG, ALM94344.1, ALM94345.1, ALM94346.1, ALM94347.1, ALM94797.1, ALM94800.1, ALM94801.1, potA, ALM94803.1, ALM94804.1, ALM94853.1, ALM95403.1, ALM94854.1, ALM94855.1, ALM94856.1
Mixed, incl. TOBE domain, and Bacterial extracellular solute-binding protein: ALM93376.1, ALM94175.1, fbpC, ALM94177.1, ALM94179.1, ALM94345.1, ALM94346.1, ALM94347.1, ALM94797.1, ALM94800.1, ALM94801.1, potA, ALM94803.1, ALM94804.1
Bacterial extracellular solute-binding protein, and TOBE domain: ALM94175.1, fbpC, ALM94177.1, ALM94179.1, ALM94345.1, ALM94346.1, ALM94347.1
Mixed, incl. RNA polymerase, and Helicase/UvrB, N-terminal: ALM93103.1, RO02_02330, ALM93550.1, ALM93977.1, ALM93978.1, ALM94861.1, rpoC, rpoB, ALM95104.1, ALM95420.1
Ribonucleoside-diphosphate reductase complex, and Glutaredoxin: ALM94853.1, ALM95403.1, ALM94854.1, ALM94855.1, ALM94856.1
Mixed, incl. Peroxidase, and MarR-type HTH domain: ALM93853.1, ALM95076.1, ALM95077.1, ALM95078.1, ALM95079.1
RNA polymerase, and Helicase/UvrB, N-terminal: ALM93550.1, ALM94861.1, rpoC, rpoB, ALM95104.1
Transposase activity, and Mechanosensitive ion channel activity: ALM93374.1, ALM93377.1, ALM93378.1, ALM93379.1, ALM93522.1, ALM94011.1, ALM95164.1
Mostly uncharacterized, incl. Iron ion transport, and Periplasmic binding protein: ALM93567.1, ALM93568.1, mnmA, mscL, ALM93571.1, ALM93572.1, ALM93573.1, ALM93574.1, ALM93575.1, ALM93576.1, ALM93577.1, ALM93578.1, ALM93579.1, asnA, crcB, ALM93665.1, sppA, ALM93669.1, ALM93670.1, ALM93671.1, ALM94173.1, ALM94174.1, ALM94338.1, ALM94350.1, ALM94351.1, ALM94352.1, ALM94534.1, ALM94535.1, ALM94536.1, ALM94537.1, ALM94538.1, ALM94539.1, ALM94540.1, ALM94541.1, ALM94542.1, ALM94917.1, ALM94972.1, ALM94973.1, ALM95108.1, ALM95109.1, ALM95110.1, ALM95111.1, ALM95112.1, ALM95113.1, ALM95114.1, ALM95115.1, ALM95116.1, ALM95117.1, ALM95118.1
Mixed, incl. Iron ion transport, and Periplasmic binding protein: ALM93567.1, ALM93568.1, mnmA, mscL, ALM93571.1, ALM93572.1, ALM93573.1, ALM93574.1, ALM93575.1, ALM93576.1, ALM93577.1, ALM93578.1, ALM93579.1, asnA, crcB, ALM93665.1, sppA, ALM93669.1, ALM93670.1, ALM93671.1, ALM94173.1, ALM94174.1, ALM94338.1, ALM94350.1, ALM94351.1, ALM94352.1, ALM95108.1, ALM95109.1, ALM95110.1, ALM95111.1, ALM95112.1, ALM95113.1, ALM95114.1, ALM95115.1, ALM95116.1, ALM95117.1, ALM95118.1
Mixed, incl. Iron ion transport, and Periplasmic binding protein: ALM93567.1, ALM93568.1, mnmA, mscL, ALM93571.1, ALM93572.1, ALM93573.1, ALM93574.1, ALM93575.1, ALM93576.1, ALM93577.1, ALM93578.1, ALM93579.1, asnA, ALM93669.1, ALM93670.1, ALM93671.1, ALM94350.1, ALM94351.1, ALM94352.1, ALM95108.1, ALM95109.1, ALM95110.1, ALM95111.1, ALM95112.1, ALM95113.1, ALM95114.1, ALM95115.1, ALM95116.1, ALM95117.1, ALM95118.1
Mixed, incl. Iron ion transport, and Periplasmic binding protein: ALM93567.1, ALM93568.1, mnmA, mscL, ALM93571.1, ALM93572.1, ALM93573.1, ALM93574.1, ALM93575.1, ALM93576.1, ALM93577.1, ALM93578.1, ALM93579.1, asnA, ALM93669.1, ALM93670.1, ALM93671.1, ALM94350.1, ALM94351.1, ALM94352.1, ALM95108.1, ALM95109.1, ALM95110.1, ALM95111.1
Iron import into cell, and Periplasmic binding protein: ALM93571.1, ALM93573.1, ALM93574.1, ALM93669.1, ALM93670.1, ALM93671.1, ALM94350.1, ALM94351.1, ALM94352.1, ALM95108.1, ALM95109.1, ALM95110.1, ALM95111.1
Iron import into cell, and Periplasmic binding protein: ALM93571.1, ALM93573.1, ALM93574.1, ALM93669.1, ALM93670.1, ALM93671.1
Mostly uncharacterized, incl. Flavodoxin domain, and Asparagine synthase: ALM93567.1, ALM93568.1, mnmA, mscL, ALM93572.1, ALM93575.1, ALM93576.1, ALM93577.1, ALM93578.1, ALM93579.1, asnA
Mixed, incl. Flavodoxin domain, and Signaling receptor activity: ALM93572.1, ALM93575.1, ALM93576.1, ALM93577.1, ALM93578.1
Mixed, incl. ATPase, AAA-type, core: ALM95114.1, ALM95115.1, ALM95116.1, ALM95117.1, ALM95118.1
Mixed, incl. Peptidase S49, and Glyoxalase-like domain: crcB, ALM93665.1, sppA, ALM94173.1, ALM94174.1, ALM94338.1
Mixed, incl. Type 1 protein exporter, and Flavodoxin domain: ALM94534.1, ALM94535.1, ALM94536.1, ALM94537.1, ALM94538.1, ALM94539.1, ALM94540.1, ALM94541.1, ALM94542.1, ALM94917.1, ALM94972.1, ALM94973.1
Mixed, incl. Type 1 protein exporter, and Flavodoxin domain: ALM94538.1, ALM94539.1, ALM94540.1, ALM94541.1, ALM94542.1, ALM94917.1
Mixed, incl. SsuA/THI5-like, and DDE transposase sub-family: ALM93116.1, ALM93133.1, ALM93134.1, ALM93189.1, ALM93690.1, ALM93697.1, ALM93698.1, ALM93699.1, ALM93836.1, ALM93837.1, ALM93838.1, ALM93839.1, ALM93841.1, ALM93842.1, ALM93843.1, ALM93844.1, ALM93845.1, ALM93846.1, ALM93847.1, ALM93848.1, ALM94201.1, ALM94434.1, ALM94435.1, ALM94436.1, ALM94437.1, ALM94438.1, ALM95390.1, ALM94439.1, ALM94440.1, pdxA, ALM94442.1, RO02_09875, ALM94896.1, ALM94900.1, ALM94901.1
Mixed, incl. SsuA/THI5-like, and EamA-like transporter family: ALM93189.1, ALM93697.1, ALM93698.1, ALM93699.1, ALM93836.1, ALM93837.1, ALM93838.1, ALM93839.1, ALM93841.1, ALM93842.1, ALM93843.1, ALM93844.1, ALM93845.1, ALM93846.1, ALM93847.1, ALM93848.1, ALM94201.1, ALM94434.1, ALM94435.1, ALM94436.1, ALM94437.1, ALM94438.1, ALM95390.1, ALM94439.1, ALM94440.1, pdxA, ALM94442.1
Mixed, incl. SsuA/THI5-like, and MetI-like superfamily: ALM93697.1, ALM93698.1, ALM93699.1, ALM93836.1, ALM93837.1, ALM93838.1, ALM93839.1, ALM94434.1, ALM94435.1, ALM94436.1, ALM94437.1, ALM94438.1, ALM95390.1, ALM94439.1, ALM94440.1, pdxA, ALM94442.1
Mixed, incl. SsuA/THI5-like, and MetI-like superfamily: ALM93697.1, ALM93698.1, ALM93699.1, ALM93836.1, ALM93837.1, ALM93838.1, ALM93839.1, ALM94434.1, ALM94435.1, ALM94436.1, ALM94437.1, ALM94438.1
Mixed, incl. SsuA/THI5-like, and Thioredoxin domain: ALM93697.1, ALM93698.1, ALM93699.1, ALM93836.1, ALM93837.1, ALM93838.1, ALM93839.1
Mixed, incl. NMT1/THI5 like, and Sulfur metabolism: ALM94434.1, ALM94435.1, ALM94436.1, ALM94437.1, ALM94438.1
